# Vesicle trafficking > post-Golgi trafficking > target membrane fusion > membrane fusion complexes > Qa-type SNARE components > SYP1-group component

Organism: Quercus lobata
Source: MapMan bin assignment (PLAZA 5.0)

Genes assigned to this bin (9):
LOC115953485, LOC115954623, LOC115969162, LOC115994230, QL04p027997, QL06p046590, QL07p036372, SYP111, SYP124

Identifier: 22.3.5.1.1.1
Parent bin: Vesicle trafficking > post-Golgi trafficking > target membrane fusion > membrane fusion complexes > Qa-type SNARE components
